Coenzyme A biosynthesis in Alistipes shahii WAL 8301

Class: Cofactor biosynthesis. Proteins placed by automatic annotation (unreviewed entries).

Sub-pathway: CoA from (R)-pantothenate
Step 4 of 5: pantetheine-phosphate adenylyltransferase (EC 2.7.7.3). Genes: coaD (AL1_25060, D4IP60)
  (R)-4'-phosphopantetheine + ATP + H(+) = 3'-dephospho-CoA + diphosphate [RHEA:19801]
Step 5 of 5: dephospho-CoA kinase (EC 2.7.1.24). Genes: coaE (AL1_02340, D4IJ19)
  3'-dephospho-CoA + ATP = ADP + CoA + H(+) [RHEA:18245]
